Organism: Sulfurospirillum barnesii SES-3. Proteins placed by automatic annotation (unreviewed entries).

Other members. Genes: lspA (Sulba_0097, I3XU01)

Pathway: lipoprotein biosynthesis (signal peptide cleavage) (protein modification) in Sulfurospirillum barnesii SES-3.
